Organism: Pseudoduganella lutea. Proteins placed by automatic annotation (unreviewed entries).

Member: methylisocitrate lyase (EC 4.1.3.30). Genes: prpB (EWM63_05430, A0A4P6KUI6)
  (2S,3R)-3-hydroxybutane-1,2,3-tricarboxylate = pyruvate + succinate [RHEA:16809]

Pathway: propanoate degradation (organic acid metabolism) in Pseudoduganella lutea.
